D-alanine biosynthesis in Noviherbaspirillum cavernae

Class: Amino-acid biosynthesis. Proteins placed by automatic annotation (unreviewed entries).

Sub-pathway: D-alanine from L-alanine
Step 1 of 1: alanine racemase (EC 5.1.1.1). Genes: alr (D3870_20775, A0A418WVV0), alr (D3870_08335, A0A418X0Q2)
  L-alanine = D-alanine [RHEA:20249]
